Pathway: Glyoxylate and dicarboxylate metabolism - Syntrophus buswellii
KEGG pathway sbus00630
Organism: Syntrophus buswellii (Prokaryotes > Bacteria > Thermodesulfobacteriota > Syntrophus)
Derived from the reference map by orthology, which does not show that the pathway is active here.
Only part of this genome's gene assignments is listed here.
Class: Metabolism > Carbohydrate metabolism

[Reactions]
* D-Glycerate => 2-Phospho-D-glycerate. D-Glycerate + ATP <=> 2-Phospho-D-glycerate + ADP (R08572, EC 2.7.1.165). Catalysed by glycerate 2-kinase: ACJ77P_01880.
* Acetate => Acetyl-CoA. ATP + Acetate + CoA <=> AMP + Diphosphate + Acetyl-CoA (R00235, EC 6.2.1.1). Catalysed by acetyl-CoA synthetase: acs (ACJ77P_12525), acs (ACJ77P_13540).
